MapMan bin: Photosynthesis > photophosphorylation > chlororespiration > NADH dehydrogenase-like (NDH) complex > assembly and maintenance > Cpn60 chaperonin heterodimer > subunit alpha
Species: Trifolium pratense
Database: MapMan bin assignment (PLAZA 5.0)
Identifier: 1.1.8.1.6.2.1
Parent bin: Photosynthesis > photophosphorylation > chlororespiration > NADH dehydrogenase-like (NDH) complex > assembly and maintenance > Cpn60 chaperonin heterodimer

Genes assigned to this bin (2):
- TPR.G20989
- TPR.G6168
